Organism: Lolium perenne
Source: MapMan bin assignment (PLAZA 5.0)

Subgroup 1 (1):
V3.Lp_chr2_0G8946

MapMan bin: Protein homeostasis > ubiquitin-proteasome system > ubiquitin-fold protein conjugation > URM conjugation
Identifier: 19.2.2.7
Parent bin: Protein homeostasis > ubiquitin-proteasome system > ubiquitin-fold protein conjugation
Child terms with annotated genes: Protein homeostasis > ubiquitin-proteasome system > ubiquitin-fold protein conjugation > URM conjugation > ubiquitin-fold protein (URM1) (1)
